Nucleotide Metabolism in Marinilactibacillus psychrotolerans DSM 19582
Subsystem of EMBL GEMs Marinilactibacillus psychrotolerans DSM 19582, a genome-scale metabolic model of Marinilactibacillus psychrotolerans DSM 19582. It holds 4 reactions and 4 genes.
The model file names no subsystems; reactions are grouped by the subsystem or pathway that their identifiers have in BiGG, VMH, KEGG or MetaCyc, so a group may be only a fragment of its pathway.

1. Adenylate kinase (Inorganic triphosphate), EC 2.7.4.3
   AMP + Inorganic triphosphate ⇌ ADP + Diphosphate  (cytosol)
   Genes: MPS01_RS05380

2. CMP deaminase, EC 3.5.4.12
   CMP + H+ + H2O → Ammonium + UMP  (cytosol)
   Genes: MPS01_RS01515

3. CTP synthase  NH3, EC 6.3.4.2
   ATP + Ammonium + UTP → ADP + CTP + 2 H+ + Phosphate  (cytosol)
   Genes: pyrG

4. 5-Methylcytosine aminohydrolase, EC 3.5.4.1
   H+ + H2O + 5-Methylcytosine ⇌ Ammonium + Thymine  (cytosol)
   Genes: tadA

Genes: MPS01_RS05380, MPS01_RS01515, pyrG, tadA